Reactions with no subsystem in Sphingobium sp. SYK-6 (part 1 of 2)
Subsystem of KBase model GCF_000283515.1, a genome-scale metabolic model of Sphingobium sp. SYK-6. It holds 196 reactions and 212 genes.

1. FACOAL160(ISO) (rxn05250_c0), EC 6.2.1.3
   ATP + CoA + fa6 -> PPi + AMP + fa6coa  (cytosol)
   Genes: SLG_RS11155 and SLG_RS10680 and SLG_RS16340 and SLG_RS12625 and SLG_RS10165 and SLG_RS00750

2. isohexadecanoyl-1-acylglycerol-3-phosphate O-acyltransferase (rxn10219_c0), EC 2.3.1.51
   fa6coa + 1-isohexadecanoyl-sn-glycerol 3-phosphate -> CoA + H+ + 1,2-diisohexadecanoyl-sn-glycerol 3-phosphate  (cytosol)
   Genes: SLG_RS04325 and SLG_RS14565 and SLG_RS02045

3. isohexadecanoyl-phosphatidate cytidylyltransferase (rxn10225_c0), EC 2.7.7.41
   CTP + 1,2-diisohexadecanoyl-sn-glycerol 3-phosphate <-> PPi + H+ + CDP-1,2-diisohexadecanoylglycerol  (cytosol)
   Genes: SLG_RS07620 and SLG_RS02360

4. isohexadecanoyl-CDPdiacylglycerol-serine O-phosphatidyltransferase (rxn10231_c0), EC 2.7.8.8
   L-Serine + CDP-1,2-diisohexadecanoylglycerol -> CMP + 2 H+ + Diisohexadecanoylphosphatidylserine  (cytosol)
   Genes: SLG_RS07585

5. isohexadecanoyl-phosphatidylserine decarboxylase (rxn10237_c0), EC 4.1.1.65
   2 H+ + Diisohexadecanoylphosphatidylserine <-> CO2 + Diisohexadecanoylphosphatidylethanolamine  (cytosol)
   Genes: SLG_RS07580

6. isohexadecanoyl-CDPdiacylglycerol:sn-glycerol-3-phosphate 3-phosphatidyltransferase (rxn10264_c0), EC 2.7.8.5
   Glycerol-3-phosphate + CDP-1,2-diisohexadecanoylglycerol <-> CMP + Diisohexadecanoylphosphatidylglycerophosphate  (cytosol)
   Genes: SLG_RS04330

7. isohexadecanoyl-glycerol-3-phosphate O-acyltransferase (rxn10210_c0), EC 2.3.1.15
   Glycerol-3-phosphate + fa6coa -> CoA + 1-isohexadecanoyl-sn-glycerol 3-phosphate  (cytosol)
   Genes: SLG_RS03360 and SLG_RS11135

8. 14-methyl-pentadecanoyl-ACP:[acyl-carrier-protein] transferase (rxn05456_c0), EC 2.3.1.0
   CoA + 2 H+ + 14-methyl-pentadecanoyl-ACP <-> fa6coa + ACP  (cytosol)
   Genes: SLG_RS10545

9. [Acyl-carrier-protein] acetyltransferase (rxn05457_c0)
   CoA + Myristoyl-ACP <-> Myristoyl-CoA + ACP  (cytosol)
   Genes: SLG_RS10545

10. myristoyl-glycerol-3-phosphate O-acyltransferase (rxn10203_c0), EC 2.3.1.15
   Glycerol-3-phosphate + Myristoyl-CoA -> CoA + 1-tetradecanoyl-sn-glycerol 3-phosphate  (cytosol)
   Genes: SLG_RS03360 and SLG_RS11135

11. myristoyl-1-acylglycerol-3-phosphate O-acyltransferase (rxn10212_c0), EC 2.3.1.51
   H+ + Myristoyl-CoA + 1-tetradecanoyl-sn-glycerol 3-phosphate -> CoA + 1,2-ditetradecanoyl-sn-glycerol 3-phosphate  (cytosol)
   Genes: SLG_RS04325 and SLG_RS14565 and SLG_RS02045

12. stearyl-ACP:[acyl-carrier-protein] transferase (rxn05459_c0), EC 2.3.1.3
   CoA + H+ + Octodecanoyl-ACP <-> strcoa + ACP  (cytosol)
   Genes: SLG_RS10545

13. stearoyl-1-acylglycerol-3-phosphate O-acyltransferase (rxn10213_c0), EC 2.3.1.51
   H+ + strcoa + 1-octadecanoyl-sn-glycerol 3-phosphate -> CoA + 1,2-dioctadecanoyl-sn-glycerol 3-phosphate  (cytosol)
   Genes: SLG_RS04325 and SLG_RS14565 and SLG_RS02045

14. 13-methyl-tetra-decanoyl-ACP:[acyl-carrier-protein] transferase (rxn05453_c0), EC 2.3.1.0
   CoA + 2 H+ + 13-methyl-tetra-decanoyl-ACP <-> fa3coa + ACP  (cytosol)
   Genes: SLG_RS10545

15. isopentadecanoyl-glycerol-3-phosphate O-acyltransferase (rxn10208_c0), EC 2.3.1.15
   Glycerol-3-phosphate + fa3coa -> CoA + 1-isopentadecanoyl-sn-glycerol 3-phosphate  (cytosol)
   Genes: SLG_RS03360 and SLG_RS11135

16. isopentadecanoyl-1-acylglycerol-3-phosphate O-acyltransferase (rxn10217_c0), EC 2.3.1.51
   fa3coa + 1-isopentadecanoyl-sn-glycerol 3-phosphate -> CoA + H+ + 1,2-diisopentadecanoyl-sn-glycerol 3-phosphate  (cytosol)
   Genes: SLG_RS04325 and SLG_RS14565 and SLG_RS02045

17. isopentadecanoyl-phosphatidate cytidylyltransferase (rxn10223_c0), EC 2.7.7.41
   CTP + 1,2-diisopentadecanoyl-sn-glycerol 3-phosphate <-> PPi + H+ + CDP-1,2-diisopentadecanoylglycerol  (cytosol)
   Genes: SLG_RS07620 and SLG_RS02360

18. isopentadecanoyl-CDPdiacylglycerol:sn-glycerol-3-phosphate 3-phosphatidyltransferase (rxn10262_c0), EC 2.7.8.5
   Glycerol-3-phosphate + CDP-1,2-diisopentadecanoylglycerol <-> CMP + Diisopentadecanoylphosphatidylglycerophosphate  (cytosol)
   Genes: SLG_RS04330

19. isopentadecanoyl-CDPdiacylglycerol-serine O-phosphatidyltransferase (rxn10229_c0), EC 2.7.8.8
   L-Serine + CDP-1,2-diisopentadecanoylglycerol -> CMP + 2 H+ + Diisopentadecanoylphosphatidylserine  (cytosol)
   Genes: SLG_RS07585

20. isopentadecanoyl-phosphatidylserine decarboxylase (rxn10235_c0), EC 4.1.1.65
   2 H+ + Diisopentadecanoylphosphatidylserine <-> CO2 + Diisopentadecanoylphosphatidylethanolamine  (cytosol)
   Genes: SLG_RS07580

21. 2-methylbutanoyl-CoA:[acyl-carrier-protein] transferase (rxn05358_c0), EC 2.3.1.0
   2-Methylbutyryl-CoA + ACP <-> CoA + H+ + 2-methylbutyryl-ACP  (cytosol)
   Genes: SLG_RS10545

22. 4-methyl-3-oxo-hexanoyl-ACP:malonyl-[acyl-carrier-protein] C-acyltransferase (decarboxylating) (rxn05359_c0), EC 2.3.1.0
   Malonyl-acyl-carrierprotein- + 2-methylbutyryl-ACP -> CO2 + ACP + 4-methyl-3-oxo-hexanoyl-ACP  (cytosol)
   Genes: SLG_RS03365 and SLG_RS10520

23. 2-methylpropionyl-CoA:[acyl-carrier-protein] transferase (rxn05408_c0), EC 2.3.1.0
   Isobutyryl-CoA + ACP <-> CoA + H+ + isobutyryl-ACP  (cytosol)
   Genes: SLG_RS10545

24. 2-methylpropionyl-ACP:malonyl-[acyl-carrier-protein] C-acyltransferase (decarboxylating) (rxn05409_c0), EC 2.3.1.0
   Malonyl-acyl-carrierprotein- + isobutyryl-ACP -> CO2 + ACP + 4-methyl-3-oxo-pentanoyl-ACP  (cytosol)
   Genes: SLG_RS03365 and SLG_RS10520

25. 14-methyl-hexa-decanoyl-ACP:[acyl-carrier-protein] transferase (rxn05452_c0), EC 2.3.1.0
   CoA + 2 H+ + 14-methyl-hexa-decanoyl-ACP <-> fa12coa + ACP  (cytosol)
   Genes: SLG_RS10545

26. anteisoheptadecanoyl-1-acylglycerol-3-phosphate O-acyltransferase (rxn10215_c0), EC 2.3.1.51
   fa12coa + 1-anteisoheptadecanoyl-sn-glycerol 3-phosphate -> CoA + H+ + 1,2-dianteisoheptadecanoyl-sn-glycerol 3-phosphate  (cytosol)
   Genes: SLG_RS04325 and SLG_RS14565 and SLG_RS02045

27. anteisoheptadecanoyl-phosphatidate cytidylyltransferase (rxn10221_c0), EC 2.7.7.41
   CTP + 1,2-dianteisoheptadecanoyl-sn-glycerol 3-phosphate <-> PPi + H+ + CDP-1,2-dianteisoheptadecanoylglycerol  (cytosol)
   Genes: SLG_RS07620 and SLG_RS02360

28. anteisoheptadecanoyl-CDPdiacylglycerol-serine O-phosphatidyltransferase (rxn10227_c0), EC 2.7.8.8
   L-Serine + CDP-1,2-dianteisoheptadecanoylglycerol -> CMP + 2 H+ + Dianteisoheptadecanoylphosphatidylserine  (cytosol)
   Genes: SLG_RS07585

29. anteisoheptadecanoyl-phosphatidylserine decarboxylase (rxn10233_c0), EC 4.1.1.65
   2 H+ + Dianteisoheptadecanoylphosphatidylserine <-> CO2 + Dianteisoheptadecanoylphosphatidylethanolamine  (cytosol)
   Genes: SLG_RS07580

30. GramNegativeBiomass auto biomass (bio1_biomass)
   35.5403 H2O + 40.1102 ATP + 0.00309647 NAD + 0.00309647 NADP + 0.00309647 CoA + 0.00309647 FAD + 0.00309647 Pyridoxal phosphate + 0.00309647 S-Adenosyl-L-methionine + 0.219088 L-Glutamate + 0.00309647 Heme + 0.00309647 Mn2+ + 0.50987 Glycine + 0.00309647 Zn2+ + 0.427934 L-Alanine + 0.135407 GTP + 0.285438 L-Lysine + 0.200831 L-Aspartate + 0.00309647 GSH + 0.00309647 Sulfate + 0.246697 L-Arginine + 0.0841036 CTP + 0.219088 L-Glutamine + 0.179456 L-Serine + 0.00309647 TPP + 0.00309647 Cu2+ + 0.127801 L-Methionine + 0.0908319 UTP + 0.00309647 Ca2+ + 0.0472019 L-Tryptophan + 0.154519 L-Phenylalanine + 0.120677 L-Tyrosine + 0.0761465 L-Cysteine + 0.00309647 Tetrahydrofolate + 0.00309647 Cl- + 0.375389 L-Leucine + 0.0110525 dATP + 0.00309647 Putrescine + 0.0792636 L-Histidine + 0.184355 L-Proline + 0.200831 L-Asparagine + 0.00309647 Co2+ + 0.352233 L-Valine + 0.211073 L-Threonine + 0.00309647 Calomide + 0.00309647 10-Formyltetrahydrofolate + 0.00309647 K+ + 0.00309647 Riboflavin + 0.0209837 dGTP + 0.00309647 Mg + 0.00309647 Spermidine + 0.241799 L-Isoleucine + 0.00309647 5-Methyltetrahydrofolate + 0.0209837 dCTP + 0.0110525 TTP + 0.00309647 Siroheme + 0.0250106 Bactoprenyl diphosphate + 0.00309647 Fe2+ + 0.00309647 fe3 + 0.00309647 ACP + 0.00309647 2-Demethylmenaquinone 8 + 0.0250106 core oligosaccharide lipid A + 0.00309647 Menaquinone 8 + 0.010648 phosphatidylethanolamine dioctadecanoyl + 0.010648 Phosphatidylglycerol dioctadecanoyl + 0.00309647 Ubiquinone-8 + 0.0250106 Peptidoglycan polymer (n subunits) + 0.010648 Diisoheptadecanoylphosphatidylethanolamine + 0.010648 Dianteisoheptadecanoylphosphatidylethanolamine + 0.010648 Diisoheptadecanoylphosphatidylglycerol + 0.010648 Dianteisoheptadecanoylphosphatidylglycerol + 0.010648 Stearoylcardiolipin (B. subtilis) + 0.010648 Isoheptadecanoylcardiolipin (B. subtilis) + 0.010648 Anteisoheptadecanoylcardiolipin (B. subtilis) + Protein biosynthesis + DNA replication + RNA transcription -> 40 ADP + 39.9969 Phosphate + 0.484591 PPi + 40 H+ + 0.00309647 Dimethylbenzimidazole + 0.00309647 Cobinamide + Biomass + 0.00309647 apo-ACP + 0.0250106 Peptidoglycan polymer (n-1 subunits)  (cytosol)

31. Peptidoglycan subunit synthesis (rxn10199_c0)
   Undecaprenyl-diphospho-N-acetylmuramoyl--N-acetylglucosamine-L-ala-D-glu-meso-2-6-diaminopimeloyl-D-ala-D-ala + Peptidoglycan polymer (n-1 subunits) <-> Bactoprenyl diphosphate + Peptidoglycan polymer (n subunits)  (cytosol)
   Genes: SLG_RS18620 and SLG_RS17995

32. anteisoheptadecanoyl-CDPdiacylglycerol:sn-glycerol-3-phosphate 3-phosphatidyltransferase (rxn10260_c0), EC 2.7.8.5
   Glycerol-3-phosphate + CDP-1,2-dianteisoheptadecanoylglycerol <-> CMP + Dianteisoheptadecanoylphosphatidylglycerophosphate  (cytosol)
   Genes: SLG_RS04330

33. anteisoheptadecanoyl-Phosphatidylglycerophosphate phosphohydrolase (rxn10266_c0), EC 3.1.3.27
   H2O + Dianteisoheptadecanoylphosphatidylglycerophosphate -> Phosphate + H+ + Dianteisoheptadecanoylphosphatidylglycerol  (cytosol)

34. anteisoheptadecanoyl-cardiolipin synthase (rxn10338_c0)
   2 Dianteisoheptadecanoylphosphatidylglycerol <-> Glycerol + Anteisoheptadecanoylcardiolipin (B. subtilis)  (cytosol)
   Genes: SLG_RS12075 and SLG_RS11655

35. stearoyl-cardiolipin synthase (rxn10336_c0)
   2 Phosphatidylglycerol dioctadecanoyl <-> Glycerol + Stearoylcardiolipin (B. subtilis)  (cytosol)
   Genes: SLG_RS12075 and SLG_RS11655

36. isoheptadecanoyl-cardiolipin synthase (rxn10337_c0)
   2 Diisoheptadecanoylphosphatidylglycerol <-> Glycerol + Isoheptadecanoylcardiolipin (B. subtilis)  (cytosol)
   Genes: SLG_RS12075 and SLG_RS11655

37. myristoyl-cardiolipin synthase (rxn10335_c0)
   2 Phosphatidylglycerol ditetradecanoyl <-> Glycerol + Myristoylcardiolipin (B. subtilis)  (cytosol)
   Genes: SLG_RS12075 and SLG_RS11655

38. isohexadecanoyl-cardiolipin synthase (rxn10342_c0)
   2 Diisohexadecanoylphosphatidylglycerol <-> Glycerol + Isohexadecanoylcardiolipin (B. subtilis)  (cytosol)
   Genes: SLG_RS12075 and SLG_RS11655

39. isopentadecanoyl-cardiolipin synthase (rxn10340_c0)
   2 Diisopentadecanoylphosphatidylglycerol <-> Glycerol + Isopentadecanoylcardiolipin (B. subtilis)  (cytosol)
   Genes: SLG_RS12075 and SLG_RS11655

40. palmitoyl-cardiolipin synthase (rxn10334_c0)
   2 Phosphatidylglycerol dihexadecanoyl <-> Glycerol + Palmitoylcardiolipin (B. subtilis)  (cytosol)
   Genes: SLG_RS12075 and SLG_RS11655

41. isotetradecanoyl-cardiolipin synthase (rxn10339_c0)
   2 Diisotetradecanoylphosphatidylglycerol <-> Glycerol + Isotetradecanoylcardiolipin (B. subtilis)  (cytosol)
   Genes: SLG_RS12075 and SLG_RS11655

42. anteisopentadecanoyl-cardiolipin synthase (rxn10341_c0)
   2 Dianteisopentadecanoylphosphatidylglycerol <-> Glycerol + Anteisopentadecanoylcardiolipin (B. subtilis)  (cytosol)
   Genes: SLG_RS12075 and SLG_RS11655

43. anteisoheptadecanoyl-glycerol-3-phosphate O-acyltransferase (rxn10206_c0), EC 2.3.1.15
   Glycerol-3-phosphate + fa12coa -> CoA + 1-anteisoheptadecanoyl-sn-glycerol 3-phosphate  (cytosol)
   Genes: SLG_RS03360 and SLG_RS11135

44. 12-methyl-tetra-decanoyl-ACP:[acyl-carrier-protein] transferase (rxn05451_c0), EC 2.3.1.0
   CoA + 2 H+ + 12-methyl-tetra-decanoyl-ACP <-> fa4coa + ACP  (cytosol)
   Genes: SLG_RS10545

45. anteisopentadecanoyl-glycerol-3-phosphate O-acyltransferase (rxn10209_c0), EC 2.3.1.15
   Glycerol-3-phosphate + fa4coa -> CoA + 1-anteisopentadecanoyl-sn-glycerol 3-phosphate  (cytosol)
   Genes: SLG_RS03360 and SLG_RS11135

46. anteisopentadecanoyl-1-acylglycerol-3-phosphate O-acyltransferase (rxn10218_c0), EC 2.3.1.51
   fa4coa + 1-anteisopentadecanoyl-sn-glycerol 3-phosphate -> CoA + H+ + 1,2-dianteisopentadecanoyl-sn-glycerol 3-phosphate  (cytosol)
   Genes: SLG_RS04325 and SLG_RS14565 and SLG_RS02045

47. anteisopentadecanoyl-phosphatidate cytidylyltransferase (rxn10224_c0), EC 2.7.7.41
   CTP + 1,2-dianteisopentadecanoyl-sn-glycerol 3-phosphate <-> PPi + H+ + CDP-1,2-dianteisopentadecanoylglycerol  (cytosol)
   Genes: SLG_RS07620 and SLG_RS02360

48. anteisopentadecanoyl-CDPdiacylglycerol-serine O-phosphatidyltransferase (rxn10230_c0), EC 2.7.8.8
   L-Serine + CDP-1,2-dianteisopentadecanoylglycerol -> CMP + 2 H+ + Dianteisopentadecanoylphosphatidylserine  (cytosol)
   Genes: SLG_RS07585

49. anteisopentadecanoyl-phosphatidylserine decarboxylase (rxn10236_c0), EC 4.1.1.65
   2 H+ + Dianteisopentadecanoylphosphatidylserine <-> CO2 + Dianteisopentadecanoylphosphatidylethanolamine  (cytosol)
   Genes: SLG_RS07580

50. anteisopentadecanoyl-CDPdiacylglycerol:sn-glycerol-3-phosphate 3-phosphatidyltransferase (rxn10263_c0), EC 2.7.8.5
   Glycerol-3-phosphate + CDP-1,2-dianteisopentadecanoylglycerol <-> CMP + Dianteisopentadecanoylphosphatidylglycerophosphate  (cytosol)
   Genes: SLG_RS04330

51. 12-methyl-tridecanoyl-ACP:[acyl-carrier-protein] transferase (rxn05455_c0), EC 2.3.1.0
   CoA + 2 H+ + 12-methyl-tridecanoyl-ACP <-> fa1coa + ACP  (cytosol)
   Genes: SLG_RS10545

52. isotetradecanoyl-1-acylglycerol-3-phosphate O-acyltransferase (rxn10216_c0), EC 2.3.1.51
   fa1coa + 1-isotetradecanoyl-sn-glycerol 3-phosphate -> CoA + H+ + 1,2-diisotetradecanoyl-sn-glycerol 3-phosphate  (cytosol)
   Genes: SLG_RS04325 and SLG_RS14565 and SLG_RS02045

53. isotetradecanoyl-phosphatidate cytidylyltransferase (rxn10222_c0), EC 2.7.7.41
   CTP + 1,2-diisotetradecanoyl-sn-glycerol 3-phosphate <-> PPi + H+ + CDP-1,2-diisotetradecanoylglycerol  (cytosol)
   Genes: SLG_RS07620 and SLG_RS02360

54. isotetradecanoyl-CDPdiacylglycerol-serine O-phosphatidyltransferase (rxn10228_c0), EC 2.7.8.8
   L-Serine + CDP-1,2-diisotetradecanoylglycerol -> CMP + 2 H+ + Diisotetradecanoylphosphatidylserine  (cytosol)
   Genes: SLG_RS07585

55. isotetradecanoyl-phosphatidylserine decarboxylase (rxn10234_c0), EC 4.1.1.65
   2 H+ + Diisotetradecanoylphosphatidylserine <-> CO2 + Diisotetradecanoylphosphatidylethanolamine  (cytosol)
   Genes: SLG_RS07580

56. isotetradecanoyl-CDPdiacylglycerol:sn-glycerol-3-phosphate 3-phosphatidyltransferase (rxn10261_c0), EC 2.7.8.5
   Glycerol-3-phosphate + CDP-1,2-diisotetradecanoylglycerol <-> CMP + Diisotetradecanoylphosphatidylglycerophosphate  (cytosol)
   Genes: SLG_RS04330

57. isotetradecanoyl-glycerol-3-phosphate O-acyltransferase (rxn10207_c0), EC 2.3.1.15
   Glycerol-3-phosphate + fa1coa -> CoA + 1-isotetradecanoyl-sn-glycerol 3-phosphate  (cytosol)
   Genes: SLG_RS03360 and SLG_RS11135

58. 15-methyl-hexa-decanoyl-ACP:[acyl-carrier-protein] transferase (rxn05454_c0), EC 2.3.1.0
   CoA + 2 H+ + 15-methyl-hexa-decanoyl-ACP <-> fa11coa + ACP  (cytosol)
   Genes: SLG_RS10545

59. isoheptadecanoyl-glycerol-3-phosphate O-acyltransferase (rxn10205_c0), EC 2.3.1.15
   Glycerol-3-phosphate + fa11coa -> CoA + 1-isoheptadecanoyl-sn-glycerol 3-phosphate  (cytosol)
   Genes: SLG_RS03360 and SLG_RS11135

60. isoheptadecanoyl-1-acylglycerol-3-phosphate O-acyltransferase (rxn10214_c0), EC 2.3.1.51
   fa11coa + 1-isoheptadecanoyl-sn-glycerol 3-phosphate -> CoA + H+ + 1,2-diisoheptadecanoyl-sn-glycerol 3-phosphate  (cytosol)
   Genes: SLG_RS04325 and SLG_RS14565 and SLG_RS02045

61. isoheptadecanoyl-phosphatidate cytidylyltransferase (rxn10220_c0), EC 2.7.7.41
   CTP + 1,2-diisoheptadecanoyl-sn-glycerol 3-phosphate <-> PPi + H+ + CDP-1,2-diisoheptadecanoylglycerol  (cytosol)
   Genes: SLG_RS07620 and SLG_RS02360

62. isoheptadecanoyl-CDPdiacylglycerol-serine O-phosphatidyltransferase (rxn10226_c0), EC 2.7.8.8
   L-Serine + CDP-1,2-diisoheptadecanoylglycerol -> CMP + 2 H+ + Diisoheptadecanoylphosphatidylserine  (cytosol)
   Genes: SLG_RS07585

63. isoheptadecanoyl-phosphatidylserine decarboxylase (rxn10232_c0), EC 4.1.1.65
   2 H+ + Diisoheptadecanoylphosphatidylserine <-> CO2 + Diisoheptadecanoylphosphatidylethanolamine  (cytosol)
   Genes: SLG_RS07580

64. isoheptadecanoyl-CDPdiacylglycerol:sn-glycerol-3-phosphate 3-phosphatidyltransferase (rxn10259_c0), EC 2.7.8.5
   Glycerol-3-phosphate + CDP-1,2-diisoheptadecanoylglycerol <-> CMP + Diisoheptadecanoylphosphatidylglycerophosphate  (cytosol)
   Genes: SLG_RS04330

65. isoheptadecanoyl-Phosphatidylglycerophosphate phosphohydrolase (rxn10265_c0), EC 3.1.3.27
   H2O + Diisoheptadecanoylphosphatidylglycerophosphate -> Phosphate + H+ + Diisoheptadecanoylphosphatidylglycerol  (cytosol)

66. 3-methylbutanoyl-CoA:[acyl-carrier-protein] transferase (rxn05383_c0), EC 2.3.1.0
   Isovaleryl-CoA + ACP <-> CoA + H+ + isovaleryl-ACP  (cytosol)
   Genes: SLG_RS10545

67. 3-methylbutanoyl-ACP:malonyl-[acyl-carrier-protein] C-acyltransferase (decarboxylating) (rxn05384_c0), EC 2.3.1.0
   Malonyl-acyl-carrierprotein- + isovaleryl-ACP -> CO2 + ACP + 5-methyl-3-oxo-hexanoyl-ACP  (cytosol)
   Genes: SLG_RS03365 and SLG_RS10520

68. 5-methyl-3-oxo-hexanoyl-ACP:NADP+ oxidoreductase (rxn05385_c0), EC 1.1.1.0
   NADPH + H+ + 5-methyl-3-oxo-hexanoyl-ACP <-> NADP + 5-methyl-3-hydroxy-hexanoyl-ACP  (cytosol)
   Genes: SLG_RS03525 and SLG_RS09900 and SLG_RS04725 and SLG_RS13825 and SLG_RS14015 and SLG_RS05935 and SLG_RS18855 and SLG_RS02420 and SLG_RS17280 and SLG_RS06215 and SLG_RS10535 and SLG_RS16515 and SLG_RS09170 and SLG_RS09315

69. 5-methyl-3-hydroxy-hexanoyl-ACP hydro-lyase (rxn05386_c0), EC 4.2.1.0
   5-methyl-3-hydroxy-hexanoyl-ACP -> H2O + 5-methyl-trans-hex-2-enoyl-ACP  (cytosol)

70. 5-methyl-trans-hex-2-enoyl-ACP:NAD+ oxidoreductase (A-specific) (rxn05439_c0), EC 1.3.1.0
   NADH + H+ + 5-methyl-trans-hex-2-enoyl-ACP -> NAD + 5-methyl-hexanoyl-ACP  (cytosol)
   Genes: SLG_RS12545 and SLG_RS01310

71. 5-methyl-hexanoyl-ACP:malonyl-[acyl-carrier-protein] C-acyltransferase (decarboxylating) (rxn05388_c0), EC 2.3.1.0
   Malonyl-acyl-carrierprotein- + 5-methyl-hexanoyl-ACP -> CO2 + ACP + 7-methyl-3-oxo-octanoyl-ACP  (cytosol)
   Genes: SLG_RS03365 and SLG_RS10520

72. 7-methyl-3-oxo-octanoyl-ACP:NADP+ oxidoreductase (rxn05389_c0), EC 1.1.1.0
   NADPH + H+ + 7-methyl-3-oxo-octanoyl-ACP <-> NADP + 7-methyl-3-hydroxy-octanoyl-ACP  (cytosol)
   Genes: SLG_RS03525 and SLG_RS04725 and SLG_RS09900 and SLG_RS14015 and SLG_RS13825 and SLG_RS05935 and SLG_RS18855 and SLG_RS17280 and SLG_RS02420 and SLG_RS06215 and SLG_RS16515 and SLG_RS10535 and SLG_RS09170 and SLG_RS09315

73. 7-methyl-3-hydroxy-octanoyl-ACP hydro-lyase (rxn05390_c0), EC 4.2.1.0
   7-methyl-3-hydroxy-octanoyl-ACP -> H2O + 7-methyl-trans-oct-2-enoyl-ACP  (cytosol)

74. 7-methyl-trans-oct-2-enoyl-ACP:NAD+ oxidoreductase (A-specific) (rxn05440_c0), EC 1.3.1.0
   NADH + H+ + 7-methyl-trans-oct-2-enoyl-ACP -> NAD + 7-methyl-octanoyl-ACP  (cytosol)
   Genes: SLG_RS12545 and SLG_RS01310

75. 7-methyl-octanoyl-ACP:malonyl-[acyl-carrier-protein] C-acyltransferase (decarboxylating) (rxn05392_c0), EC 2.3.1.0
   Malonyl-acyl-carrierprotein- + 7-methyl-octanoyl-ACP -> CO2 + ACP + 9-methyl-3-oxo-decanoyl-ACP  (cytosol)
   Genes: SLG_RS03365 and SLG_RS10520

76. 9-methyl-3-oxo-decanoyl-ACP:NADP+ oxidoreductase (rxn05393_c0), EC 1.1.1.0
   NADPH + H+ + 9-methyl-3-oxo-decanoyl-ACP <-> NADP + 9-methyl-3-hydroxy-decanoyl-ACP  (cytosol)
   Genes: SLG_RS03525 and SLG_RS04725 and SLG_RS09900 and SLG_RS14015 and SLG_RS13825 and SLG_RS05935 and SLG_RS18855 and SLG_RS17280 and SLG_RS02420 and SLG_RS06215 and SLG_RS10535 and SLG_RS16515 and SLG_RS09170 and SLG_RS09315

77. 9-methyl-3-hydroxy-decanoyl-ACP hydro-lyase (rxn05394_c0), EC 4.2.1.0
   9-methyl-3-hydroxy-decanoyl-ACP -> H2O + 9-methyl-trans-dec-2-enoyl-ACP  (cytosol)

78. 9-methyl-trans-dec-2-enoyl-ACP:NAD+ oxidoreductase (A-specific) (rxn05441_c0), EC 1.3.1.0
   NADH + H+ + 9-methyl-trans-dec-2-enoyl-ACP -> NAD + 9-methyl-decanoyl-ACP  (cytosol)
   Genes: SLG_RS12545 and SLG_RS01310

79. 9-methyl-decanoyl-ACP:malonyl-[acyl-carrier-protein] C-acyltransferase (decarboxylating) (rxn05396_c0), EC 2.3.1.0
   Malonyl-acyl-carrierprotein- + 9-methyl-decanoyl-ACP -> CO2 + ACP + 11-methyl-3-oxo-dodecanoyl-ACP  (cytosol)
   Genes: SLG_RS03365 and SLG_RS10520

80. 11-methyl-3-oxo-dodecanoyl-ACP:NADP+ oxidoreductase (rxn05397_c0), EC 1.1.1.0
   NADPH + H+ + 11-methyl-3-oxo-dodecanoyl-ACP <-> NADP + 11-methyl-3-hydroxy-dodecanoyl-ACP  (cytosol)
   Genes: SLG_RS03525 and SLG_RS04725 and SLG_RS09900 and SLG_RS14015 and SLG_RS13825 and SLG_RS05935 and SLG_RS18855 and SLG_RS02420 and SLG_RS17280 and SLG_RS06215 and SLG_RS10535 and SLG_RS16515 and SLG_RS09170 and SLG_RS09315

81. 11-methyl-3-hydroxy-dodecanoyl-ACP hydro-lyase (rxn05398_c0), EC 4.2.1.0
   11-methyl-3-hydroxy-dodecanoyl-ACP -> H2O + 11-methyl-trans-dodec-2-enoyl-ACP  (cytosol)

82. 11-methyl-trans-dodec-2-enoyl-ACP:NAD+ oxidoreductase (A-specific) (rxn05442_c0), EC 1.3.1.0
   NADH + H+ + 11-methyl-trans-dodec-2-enoyl-ACP -> NAD + 11-methyl-dodecanoyl-ACP  (cytosol)
   Genes: SLG_RS12545 and SLG_RS01310

83. 11-methyl-dodecanoyl-ACP:malonyl-[acyl-carrier-protein] C-acyltransferase (decarboxylating) (rxn05400_c0), EC 2.3.1.0
   Malonyl-acyl-carrierprotein- + 11-methyl-dodecanoyl-ACP -> CO2 + ACP + 13-methyl-3-oxo-tetra-decanoyl-ACP  (cytosol)
   Genes: SLG_RS03365 and SLG_RS10520

84. 13-methyl-3-oxo-tetra-decanoyl-ACP:NADP+ oxidoreductase (rxn05401_c0), EC 1.1.1.0
   NADPH + H+ + 13-methyl-3-oxo-tetra-decanoyl-ACP <-> NADP + 13-methyl-3-hydroxy-tetra-decanoyl-ACP  (cytosol)
   Genes: SLG_RS03525 and SLG_RS04725 and SLG_RS09900 and SLG_RS14015 and SLG_RS13825 and SLG_RS05935 and SLG_RS18855 and SLG_RS02420 and SLG_RS17280 and SLG_RS06215 and SLG_RS10535 and SLG_RS16515 and SLG_RS09170 and SLG_RS09315

85. 13-methyl-3-hydroxy-tetra-decanoyl-ACP hydro-lyase (rxn05402_c0), EC 4.2.1.0
   13-methyl-3-hydroxy-tetra-decanoyl-ACP -> H2O + 13-methyl-trans-tetra-dec-2-enoyl-ACP  (cytosol)

86. 13-methyl-trans-tetra-dec-2-enoyl-ACP:NAD+ oxidoreductase (A-specific) (rxn05443_c0), EC 1.3.1.0
   NADH + H+ + 13-methyl-trans-tetra-dec-2-enoyl-ACP -> NAD + 13-methyl-tetra-decanoyl-ACP  (cytosol)
   Genes: SLG_RS12545 and SLG_RS01310

87. 13-methyl-tetra-decanoyl-ACP:malonyl-[acyl-carrier-protein] C-acyltransferase (decarboxylating) (rxn05404_c0), EC 2.3.1.0
   Malonyl-acyl-carrierprotein- + 13-methyl-tetra-decanoyl-ACP -> CO2 + ACP + 15-methyl-3-oxo-hexa-decanoyl-ACP  (cytosol)
   Genes: SLG_RS03365 and SLG_RS10520

88. 15-methyl-3-oxo-hexa-decanoyl-ACP:NADP+ oxidoreductase (rxn05405_c0), EC 1.1.1.0
   NADPH + H+ + 15-methyl-3-oxo-hexa-decanoyl-ACP <-> NADP + 15-methyl-3-hydroxy-hexa-decanoyl-ACP  (cytosol)
   Genes: SLG_RS03525 and SLG_RS04725 and SLG_RS09900 and SLG_RS14015 and SLG_RS13825 and SLG_RS05935 and SLG_RS18855 and SLG_RS17280 and SLG_RS02420 and SLG_RS06215 and SLG_RS10535 and SLG_RS16515 and SLG_RS09170 and SLG_RS09315

89. 15-methyl-3-hydroxy-hexa-decanoyl-ACP hydro-lyase (rxn05406_c0), EC 4.2.1.0
   15-methyl-3-hydroxy-hexa-decanoyl-ACP -> H2O + 15-methyl-trans-hexa-dec-2-enoyl-ACP  (cytosol)

90. 15-methyl-trans-hexa-dec-2-enoyl-ACP:NAD+ oxidoreductase (A-specific) (rxn05444_c0), EC 1.3.1.0
   NADH + H+ + 15-methyl-trans-hexa-dec-2-enoyl-ACP -> NAD + 15-methyl-hexa-decanoyl-ACP  (cytosol)
   Genes: SLG_RS12545 and SLG_RS01310

91. 4-methyl-3-oxo-pentanoyl-ACP:NADP+ oxidoreductase (rxn05410_c0), EC 1.1.1.0
   NADPH + H+ + 4-methyl-3-oxo-pentanoyl-ACP <-> NADP + 4-methyl-3-hydroxy-pentanoyl-ACP  (cytosol)
   Genes: SLG_RS03525 and SLG_RS04725 and SLG_RS09900 and SLG_RS14015 and SLG_RS13825 and SLG_RS05935 and SLG_RS18855 and SLG_RS17280 and SLG_RS02420 and SLG_RS06215 and SLG_RS16515 and SLG_RS10535 and SLG_RS09170 and SLG_RS09315

92. 4-methyl-3-oxo-hexanoyl-ACP:NADP+ oxidoreductase (rxn05360_c0), EC 1.1.1.0
   NADPH + H+ + 4-methyl-3-oxo-hexanoyl-ACP <-> NADP + 4-methyl-3-hydroxy-hexanoyl-ACP  (cytosol)
   Genes: SLG_RS03525 and SLG_RS04725 and SLG_RS09900 and SLG_RS14015 and SLG_RS13825 and SLG_RS05935 and SLG_RS18855 and SLG_RS02420 and SLG_RS17280 and SLG_RS06215 and SLG_RS16515 and SLG_RS10535 and SLG_RS09170 and SLG_RS09315

93. 4-methyl-3-hydroxy-hexanoyl-ACP hydro-lyase (rxn05361_c0), EC 4.2.1.0
   4-methyl-3-hydroxy-hexanoyl-ACP -> H2O + 4-methyl-trans-hex-2-enoyl-ACP  (cytosol)

94. 4-methyl-trans-hex-2-enoyl-ACP:NAD+ oxidoreductase (A-specific) (rxn05433_c0), EC 1.3.1.0
   NADH + H+ + 4-methyl-trans-hex-2-enoyl-ACP -> NAD + 4-methyl-hexanoyl-ACP  (cytosol)
   Genes: SLG_RS12545 and SLG_RS01310

95. 4-methyl-hexanoyl-ACP:malonyl-[acyl-carrier-protein] C-acyltransferase (decarboxylating) (rxn05363_c0), EC 2.3.1.0
   Malonyl-acyl-carrierprotein- + 4-methyl-hexanoyl-ACP -> CO2 + ACP + 6-methyl-3-oxo-octanoyl-ACP  (cytosol)
   Genes: SLG_RS03365 and SLG_RS10520

96. 6-methyl-3-oxo-octanoyl-ACP:NADP+ oxidoreductase (rxn05364_c0), EC 1.1.1.0
   NADPH + H+ + 6-methyl-3-oxo-octanoyl-ACP <-> NADP + 6-methyl-3-hydroxy-octanoyl-ACP  (cytosol)
   Genes: SLG_RS03525 and SLG_RS09900 and SLG_RS04725 and SLG_RS13825 and SLG_RS14015 and SLG_RS05935 and SLG_RS18855 and SLG_RS17280 and SLG_RS02420 and SLG_RS06215 and SLG_RS10535 and SLG_RS16515 and SLG_RS09170 and SLG_RS09315